Organism: Brassica napus
Source: MapMan bin assignment (PLAZA 5.0)

Genes assigned to this bin (7):
C04p72630, C04p39490, C04p39500, C04p00700, A05p00620, C04p39510, A04p34860

MapMan bin: Chromatin organisation > post-translational histone modification > histone acetylation > NuA4 histone acetyltransferase complex > module shared with NuA4/SWR1 complexes > recruitment factor component SWC4
Identifier: 12.3.1.1.5.3
Parent bin: Chromatin organisation > post-translational histone modification > histone acetylation > NuA4 histone acetyltransferase complex > module shared with NuA4/SWR1 complexes
